Pyruvate metabolism - Brevundimonas nasdae
KEGG pathway bnd00620
Organism: Brevundimonas nasdae (Prokaryotes > Bacteria > Alphaproteobacteria > Brevundimonas)
Projected from a reference pathway through KEGG orthologs, so not all of it need apply to this organism.
Class: Metabolism > Carbohydrate metabolism

## Pyruvate oxidation, pyruvate => acetyl-CoA (module M00307, complete in this genome)
Step 1: Pyruvate + Thiamin diphosphate => 2-(alpha-Hydroxyethyl)thiamine diphosphate. Pyruvate + Thiamin diphosphate <=> 2-(alpha-Hydroxyethyl)thiamine diphosphate + CO2 (R00014, EC 1.2.4.1). Catalysed by pyruvate dehydrogenase E1 component subunit alpha: pdhA (KWG56_06110); pyruvate dehydrogenase E1 component subunit beta: KWG56_06105.
Step 2: 2-(alpha-Hydroxyethyl)thiamine diphosphate + Enzyme N6-(lipoyl)lysine <=> [Dihydrolipoyllysine-residue acetyltransferase] S-acetyldihydrolipoyllysine + Thiamin diphosphate (R03270, EC 1.2.4.1). Catalysed by pyruvate dehydrogenase E1 component subunit alpha: pdhA; pyruvate dehydrogenase E1 component subunit beta: KWG56_06105.
Step 3: [Dihydrolipoyllysine-residue acetyltransferase] S-acetyldihydrolipoyllysine <=> Acetyl-CoA + Enzyme N6-(dihydrolipoyl)lysine. Acetyl-CoA + Enzyme N6-(dihydrolipoyl)lysine <=> CoA + [Dihydrolipoyllysine-residue acetyltransferase] S-acetyldihydrolipoyllysine (R02569, EC 2.3.1.12). Catalysed by pyruvate dehydrogenase E2 component (dihydrolipoyllysine-residue acetyltransferase): KWG56_06095.
* Alternative to steps 1-3: Pyruvate => Acetyl-CoA. Pyruvate + CoA + NAD+ <=> Acetyl-CoA + CO2 + NADH + H+ (R00209, EC 1.2.1.104). Catalysed by pyruvate dehydrogenase E1 component subunit alpha: pdhA; pyruvate dehydrogenase E1 component subunit beta: KWG56_06105; dihydrolipoyl dehydrogenase: lpdA (KWG56_06085), lpdA (KWG56_08525), lpdA (KWG56_14595), lpdA (KWG56_15230); pyruvate dehydrogenase E2 component (dihydrolipoyllysine-residue acetyltransferase): KWG56_06095.
Step 4: Enzyme N6-(dihydrolipoyl)lysine <=> Enzyme N6-(lipoyl)lysine. Enzyme N6-(dihydrolipoyl)lysine + NAD+ <=> Enzyme N6-(lipoyl)lysine + NADH + H+ (R07618, EC 1.8.1.4). Catalysed by dihydrolipoyl dehydrogenase: lpdA.

## CAM (Crassulacean acid metabolism), dark (module M00168, complete in this genome)
Step 1: Phosphoenolpyruvate + CO2 => Oxaloacetate. Orthophosphate + Oxaloacetate <=> H2O + Phosphoenolpyruvate + CO2 (R00345, EC 4.1.1.31). Catalysed by phosphoenolpyruvate carboxylase: ppc (KWG56_12555).
Step 2: Oxaloacetate <=> (S)-Malate. (S)-Malate + NAD+ <=> Oxaloacetate + NADH + H+ (R00342, EC 1.1.1.37). Catalysed by malate dehydrogenase: mdh (KWG56_16075).

## CAM (Crassulacean acid metabolism), light (module M00169, complete in this genome)
Step 1: (S)-Malate <=> Pyruvate + CO2. (S)-Malate + NADP+ <=> Pyruvate + CO2 + NADPH + H+ (R00216, EC 1.1.1.40). Catalysed by malate dehydrogenase (oxaloacetate-decarboxylating)(NADP+): KWG56_14875.
Step 2: Pyruvate <=> Phosphoenolpyruvate. ATP + Pyruvate + Orthophosphate <=> AMP + Phosphoenolpyruvate + Diphosphate (R00206, EC 2.7.9.1). Catalysed by pyruvate, orthophosphate dikinase: ppdK (KWG56_00485).

## Further reactions
* Phosphoenolpyruvate => Pyruvate. ATP + Pyruvate <=> ADP + Phosphoenolpyruvate (R00200, EC 2.7.1.40). Catalysed by pyruvate kinase: pyk (KWG56_01575).
* Acetate <=> Acetyl adenylate. ATP + Acetate <=> Diphosphate + Acetyl adenylate (R00316, EC 6.2.1.1). Catalysed by acetyl-CoA synthetase: acs (KWG56_12810).
* Acetyl adenylate <=> Acetyl-CoA. Acetyl adenylate + CoA <=> AMP + Acetyl-CoA (R00236, EC 6.2.1.1). Catalysed by acetyl-CoA synthetase: acs.
* Acetyl-CoA => Acetoacetyl-CoA. 2 Acetyl-CoA <=> CoA + Acetoacetyl-CoA (R00238, EC 2.3.1.9). Catalysed by acetyl-CoA C-acetyltransferase: KWG56_10840, KWG56_10925, KWG56_13130, KWG56_14490.
* Acetyl-CoA => (S)-Malate. (S)-Malate + CoA <=> Acetyl-CoA + H2O + Glyoxylate (R00472, EC 2.3.3.9). Catalysed by malate synthase: KWG56_12325.
* Pyruvate => Acetate. Pyruvate + Ubiquinone + H2O <=> Acetate + Ubiquinol + CO2 (R03145, EC 1.2.5.1). Catalysed by pyruvate dehydrogenase (quinone): poxB (KWG56_16605).
* Acetate <=> Acetyl-CoA. Succinyl-CoA + Acetate <=> Acetyl-CoA + Succinate (R10343, EC 2.8.3.18). Catalysed by succinyl-CoA:acetate CoA-transferase: KWG56_05320.
* Acetyl-CoA => Malonyl-CoA. ATP + Acetyl-CoA + HCO3- <=> ADP + Orthophosphate + Malonyl-CoA (R00742, EC 6.4.1.2). Catalysed by acetyl-CoA carboxylase, biotin carboxylase subunit: accC (KWG56_03570); acetyl-CoA carboxylase carboxyl transferase subunit alpha: KWG56_03665; acetyl-CoA carboxylase carboxyl transferase subunit beta: accD (KWG56_12405); acetyl-CoA carboxylase biotin carboxyl carrier protein: accB (KWG56_03575).
* Acetyl-CoA => alpha-Isopropylmalate. alpha-Isopropylmalate + CoA <=> Acetyl-CoA + 3-Methyl-2-oxobutanoic acid + H2O (R01213, EC 2.3.3.13). Catalysed by 2-isopropylmalate synthase: leuA (KWG56_12820).
* Phosphoenolpyruvate => Pyruvate. Nucleoside triphosphate + Pyruvate <=> NDP + Phosphoenolpyruvate (R02320, EC 2.7.1.40). Catalysed by pyruvate kinase: pyk.
* Oxaloacetate <=> Phosphoenolpyruvate. GTP + Oxaloacetate <=> GDP + Phosphoenolpyruvate + CO2 (R00431, EC 4.1.1.32). Catalysed by phosphoenolpyruvate carboxykinase (GTP): KWG56_07315.
* Oxaloacetate <=> Phosphoenolpyruvate. ITP + Oxaloacetate <=> IDP + Phosphoenolpyruvate + CO2 (R00726, EC 4.1.1.32). Catalysed by phosphoenolpyruvate carboxykinase (GTP): KWG56_07315.
* (S)-Malate <=> Fumarate. (S)-Malate <=> Fumarate + H2O (R01082, EC 4.2.1.2). Catalysed by fumarate hydratase, class II: fumC (KWG56_06030).
* (S)-Lactate => Pyruvate. (S)-Lactate + 2 Ferricytochrome c <=> Pyruvate + 2 Ferrocytochrome c + 2 H+ (R00196, EC 1.1.2.3). Catalysed by L-lactate dehydrogenase (cytochrome): lldD (KWG56_07375).
* Ethanol <=> Acetaldehyde. Ethanol + NADP+ <=> Acetaldehyde + NADPH + H+ (R00746, EC 1.1.1.2). Catalysed by alcohol dehydrogenase (NADP+): KWG56_11385.
* Acetaldehyde <=> Acetate. Acetaldehyde + NAD+ + H2O <=> Acetate + NADH + H+ (R00710, EC 1.2.1.3). Catalysed by aldehyde dehydrogenase (NAD+): KWG56_02530.
* Acetaldehyde <=> Acetate. Acetaldehyde + NADP+ + H2O <=> Acetate + NADPH + H+ (R00711, EC 1.2.1.-). Catalysed by aldehyde dehydrogenase: KWG56_07745.
* Ethanol <=> Acetaldehyde. Ethanol + NAD+ <=> Acetaldehyde + NADH + H+ (R00754, EC 1.1.1.1). Catalysed by S-(hydroxymethyl)glutathione dehydrogenase / alcohol dehydrogenase: KWG56_10770, KWG56_14165; alcohol dehydrogenase, propanol-preferring: adhP (KWG56_07740).
* (R)-S-Lactoylglutathione => (R)-Lactate. (R)-S-Lactoylglutathione + H2O <=> Glutathione + (R)-Lactate (R01736, EC 3.1.2.6). Catalysed by hydroxyacylglutathione hydrolase: KWG56_04435, gloB (KWG56_11400).
* (R)-S-Lactoylglutathione <=> Methylglyoxal. (R)-S-Lactoylglutathione <=> Glutathione + Methylglyoxal (R02530, EC 4.4.1.5). Catalysed by lactoylglutathione lyase: KWG56_16290.

## Modules complete in this genome
* CAM (Crassulacean acid metabolism), dark (M00168)
* Pyruvate oxidation, pyruvate => acetyl-CoA (M00307)
* CAM (Crassulacean acid metabolism), light (M00169)
